Organism: Sphingomonas sabuli. Proteins placed by automatic annotation (unreviewed entries).

Sub-pathway: pyridoxine 5'-phosphate from D-erythrose 4-phosphate
Step 4 of 5: 4-hydroxythreonine-4-phosphate dehydrogenase (EC 1.1.1.262). Genes: pdxA (H8M03_04495, A0A7G9L4P3)
  4-(phosphooxy)-L-threonine + NAD(+) = 3-amino-2-oxopropyl phosphate + CO2 + NADH [RHEA:32275]
Step 5 of 5: pyridoxine 5'-phosphate synthase (EC 2.6.99.2). Genes: pdxJ (H8M03_07135, A0A7G9KZN7)
  3-amino-2-oxopropyl phosphate + 1-deoxy-D-xylulose 5-phosphate = pyridoxine 5'-phosphate + phosphate + 2 H2O + H(+) [RHEA:15265]

Pathway: pyridoxine 5'-phosphate biosynthesis (cofactor biosynthesis) in Sphingomonas sabuli.
